One subsystem of AGORA2 Paraclostridium bifermentans MHMC 14, a genome-scale metabolic model of Paraclostridium bifermentans MHMC 14, version 2.01: 5 reactions and 6 genes.
Reactions are grouped by the subsystem they have in other AGORA2 strains.

reaction | equation | compartment | EC | gene rule | PMID
acyl-CoA dehydrogenase (butanoyl-CoA) | crotonoyl-CoA(4-) + H+ + NADH <=> Butanoyl-CoA + NAD+ | cytoplasm | 1.3.8.1 | Paraclostridium_bifermentans_MHMC_14__.RAST.CDS.2885 | -
Phosphate butyryltransferase (EC 2.3.1.19) | Butanoyl-CoA + phosphate <=> Butanoyl phosphate + CoA | cytoplasm | 2.3.1.19 | Paraclostridium_bifermentans_MHMC_14__.RAST.CDS.29 or Paraclostridium_bifermentans_MHMC_14__.RAST.CDS.603 | -
Butyrate kinase, reversible | ATP + Butyrate <=> ADP + Butanoyl phosphate | cytoplasm | 2.7.2.7 | Paraclostridium_bifermentans_MHMC_14__.RAST.CDS.2276 or Paraclostridium_bifermentans_MHMC_14__.RAST.CDS.602 | -
R R butanediol dehydrogenase | R R 2 3 Butanediol + NAD+ <=> (R)-Acetoin + H+ + NADH | cytoplasm | 1.1.1.4 | Paraclostridium_bifermentans_MHMC_14__.RAST.CDS.1616 | -
(S,S)-Butane-2,3-diol:NAD+ oxidoreductase | (S,S)-2,3-Butanediol + NAD+ <=> (S)-Acetoin + H+ + NADH | cytoplasm | 1.1.1.76 | Paraclostridium_bifermentans_MHMC_14__.RAST.CDS.1616 | -

Genes: Paraclostridium_bifermentans_MHMC_14__.RAST.CDS.2885, Paraclostridium_bifermentans_MHMC_14__.RAST.CDS.1616, Paraclostridium_bifermentans_MHMC_14__.RAST.CDS.2276, Paraclostridium_bifermentans_MHMC_14__.RAST.CDS.602, Paraclostridium_bifermentans_MHMC_14__.RAST.CDS.29, Paraclostridium_bifermentans_MHMC_14__.RAST.CDS.603

Subsystem: Butanoate metabolism